# Pantothenate and CoA biosynthesis - Cyanobacterium endosymbiont of Rhopalodia gibberula
KEGG pathway cer00770
Organism: Cyanobacterium endosymbiont of Rhopalodia gibberula (Prokaryotes > Bacteria > Cyanobacteriota > unclassified Cyanobacteria)
Projected from a reference pathway through KEGG orthologs, so not all of it need apply to this organism.
Class: Metabolism > Metabolism of cofactors and vitamins

[Coenzyme A biosynthesis, pantothenate => CoA (module M00120, complete in this genome)]
Step 1: Pantothenate => D-4'-Phosphopantothenate. ATP + Pantothenate <=> ADP + D-4'-Phosphopantothenate (R03018, EC 2.7.1.33). Catalysed by type III pantothenate kinase: RGRSB_1409.
Step 2: D-4'-Phosphopantothenate => (R)-4'-Phosphopantothenoyl-L-cysteine. CTP + D-4'-Phosphopantothenate + L-Cysteine <=> CMP + Diphosphate + (R)-4'-Phosphopantothenoyl-L-cysteine (R04231, EC 6.3.2.5). Catalysed by phosphopantothenoylcysteine decarboxylase / phosphopantothenate---cysteine ligase: RGRSB_1845.
Step 3: (R)-4'-Phosphopantothenoyl-L-cysteine => Pantetheine 4'-phosphate. (R)-4'-Phosphopantothenoyl-L-cysteine <=> Pantetheine 4'-phosphate + CO2 (R03269, EC 4.1.1.36). Catalysed by phosphopantothenoylcysteine decarboxylase / phosphopantothenate---cysteine ligase: RGRSB_1845.
Step 4: Pantetheine 4'-phosphate <=> Dephospho-CoA. ATP + Pantetheine 4'-phosphate <=> Diphosphate + Dephospho-CoA (R03035, EC 2.7.7.3). Catalysed by pantetheine-phosphate adenylyltransferase: RGRSB_1759.
Step 5: Dephospho-CoA => CoA. ATP + Dephospho-CoA <=> ADP + CoA (R00130, EC 2.7.1.24). Catalysed by dephospho-CoA kinase: RGRSB_0903.

[Pantothenate biosynthesis, valine/L-aspartate => pantothenate (module M00119, partly present)]
Step 1: L-Valine <=> 3-Methyl-2-oxobutanoic acid. L-Valine + 2-Oxoglutarate <=> 3-Methyl-2-oxobutanoic acid + L-Glutamate (R01214, EC 2.6.1.42). Catalysed by branched-chain amino acid aminotransferase: ilvE (RGRSB_0306).
Step 2: 3-Methyl-2-oxobutanoic acid => 2-Dehydropantoate. 5,10-Methylenetetrahydrofolate + 3-Methyl-2-oxobutanoic acid + H2O <=> Tetrahydrofolate + 2-Dehydropantoate (R01226, EC 2.1.2.11). Catalysed by 3-methyl-2-oxobutanoate hydroxymethyltransferase: panB (RGRSB_1608).
Step 3: 2-Dehydropantoate <=> (R)-Pantoate. Reaction R02472. No gene is listed for this step.
Step 4: New starting compound: L-Aspartate => beta-Alanine. Reaction R00489. No gene is listed for this step.
Step 5: (R)-Pantoate + beta-Alanine => Pantothenate. ATP + (R)-Pantoate + beta-Alanine <=> AMP + Diphosphate + Pantothenate (R02473, EC 6.3.2.1). Catalysed by pantoate ligase / CMP/dCMP kinase: panC (RGRSB_1525).

[Further reactions]
  CoA + Apo-[acyl-carrier protein] => Acyl-carrier protein + Adenosine 3',5'-bisphosphate. CoA + Apo-[acyl-carrier protein] <=> Adenosine 3',5'-bisphosphate + Acyl-carrier protein (R01625, EC 2.7.8.-). Catalysed by 4'-phosphopantetheinyl transferase: RGRSB_0553.
  Pyruvate => (S)-2-Acetolactate. (S)-2-Acetolactate + CO2 <=> 2 Pyruvate (R00226, EC 2.2.1.6). Catalysed by acetolactate synthase I/II/III large subunit: ilvG (RGRSB_0723), RGRSB_0213; acetolactate synthase I/III small subunit: ilvH (RGRSB_0540).
  (S)-2-Acetolactate => (R)-2,3-Dihydroxy-3-methylbutanoate. (R)-2,3-Dihydroxy-3-methylbutanoate + NADP+ <=> (S)-2-Acetolactate + NADPH + H+ (R04439, EC 1.1.1.86). Catalysed by ketol-acid reductoisomerase: ilvC (RGRSB_0686).
  (R)-2,3-Dihydroxy-3-methylbutanoate => 3-Methyl-2-oxobutanoic acid. (R)-2,3-Dihydroxy-3-methylbutanoate <=> 3-Methyl-2-oxobutanoic acid + H2O (R04441, EC 4.2.1.9). Catalysed by dihydroxy-acid dehydratase: ilvD (RGRSB_1408).
  Pantetheine => Pantetheine 4'-phosphate. ATP + Pantetheine <=> ADP + Pantetheine 4'-phosphate (R02971, EC 2.7.1.33). Catalysed by type III pantothenate kinase: RGRSB_1409.
  N-((R)-Pantothenoyl)-L-cysteine => (R)-4'-Phosphopantothenoyl-L-cysteine. ATP + N-((R)-Pantothenoyl)-L-cysteine <=> ADP + (R)-4'-Phosphopantothenoyl-L-cysteine (R04391, EC 2.7.1.33). Catalysed by type III pantothenate kinase: RGRSB_1409.

[Modules complete in this genome]
  Valine/isoleucine biosynthesis, pyruvate => valine / 2-oxobutanoate => isoleucine (M00019)
  Coenzyme A biosynthesis, pantothenate => CoA (M00120)
